A KEGG organism pathway
Organism: Shimwellia blattae (Prokaryotes > Bacteria > Enterobacteria > Shimwellia)
Projected from a reference pathway through KEGG orthologs, so not all of it need apply to this organism.

Genes
* ddlB (EBL_c32640): D-alanine--D-alanine ligase B [K01921; EC 6.3.2.4]
* ddlA (EBL_c29420): D-alanine--D-alanine ligase A [K01921; EC 6.3.2.4]
* dadX (EBL_c17890): alanine racemase [K01775; EC 5.1.1.1]
* alr (EBL_c36620): alanine racemase [K01775; EC 5.1.1.1]
* murF (EBL_c32700): UDP-N-acetylmuramoyl-tripeptide:D-alanyl-D-alanine ligase [K01929; EC 6.3.2.10]
* mraY (EBL_c32690): phospho-N-acetylmuramoyl-pentapeptide-transferase [K01000; EC 2.7.8.13]
* murG (EBL_c32660): UDP-N-acetylglucosamine--N-acetylmuramyl-(pentapeptide) pyrophosphoryl-undecaprenol N-acetylglucosamine transferase [K02563; EC 2.4.1.227]

This pathway is Vancomycin resistance - Shimwellia blattae.
KEGG pathway ebt01502
Class: Human Diseases > Drug resistance: antimicrobial
